# Chromatin organisation

Organism: Saccharum spontaneum
Source: MapMan bin assignment (PLAZA 5.0)

Chromatin organisation > chromatin structure (189):
Sspon.07G0015470-1A, Sspon.03G0009470-4D, Sspon.02G0001740-1P, Sspon.02G0006030-2B, Sspon.08G0014410-2B, Sspon.04G0005120-3D, Sspon.04G0013980-1A, Sspon.07G0015470-2B, Sspon.04G0006120-2P, Sspon.04G0005120-2B, Sspon.03G0029220-1P, Sspon.01G0048510-1B, Sspon.03G0029220-2P, Sspon.02G0009290-3C, Sspon.01G0034340-1B, Sspon.04G0006120-3C, Sspon.02G0001740-1A, Sspon.04G0012400-2C, Sspon.06G0005070-4D, Sspon.07G0006230-3D, Sspon.01G0011470-4D, Sspon.02G0027980-1A, Sspon.06G0005070-2B, Sspon.02G0027010-1A, Sspon.06G0005070-1P,
Sspon.01G0011470-1A, Sspon.08G0016380-3D, Sspon.05G0002840-4D, Sspon.02G0006030-1A, Sspon.06G0016180-3D, Sspon.01G0028210-2B, Sspon.08G0000620-1A, Sspon.02G0014080-3D, Sspon.08G0000620-4D, Sspon.04G0006550-1A, Sspon.01G0007290-1P, Sspon.02G0008370-3C, Sspon.01G0050850-1C, Sspon.03G0039930-1C, Sspon.03G0012410-3C, Sspon.03G0039930-2D, Sspon.01G0027450-3C, Sspon.04G0008850-2C, Sspon.03G0043820-1C, Sspon.01G0028210-1A, Sspon.04G0013980-2B, Sspon.02G0023320-2D, Sspon.01G0022830-1A, Sspon.04G0013980-4D, Sspon.01G0022790-1A,
Sspon.04G0006120-1P, Sspon.03G0039930-1P, Sspon.01G0003540-2B, Sspon.01G0014350-2B, Sspon.05G0002840-3C, Sspon.02G0001740-2B, Sspon.01G0027450-2B, Sspon.03G0009470-3C, Sspon.01G0022790-1P, Sspon.04G0013980-3C, Sspon.04G0008850-1A, Sspon.04G0006120-2B, Sspon.08G0016410-1T, Sspon.04G0008850-3D, Sspon.06G0005070-1A, Sspon.04G0010010-1P, Sspon.01G0027450-1A, Sspon.01G0034340-2C, Sspon.08G0030170-1D, Sspon.01G0003540-1A, Sspon.08G0014410-3D, Sspon.04G0006120-4D, Sspon.03G0035950-2C, Sspon.03G0040330-1C, Sspon.02G0014080-1A,
Sspon.01G0022790-3C, Sspon.02G0049520-1C, Sspon.02G0008370-2B, Sspon.04G0006550-3C, Sspon.03G0029220-2C, Sspon.03G0003100-2B, Sspon.04G0006550-2B, Sspon.01G0014350-1P, Sspon.01G0022830-3D, Sspon.01G0015100-2B, Sspon.03G0021510-1A, Sspon.08G0016410-1A, Sspon.03G0003090-2C, Sspon.05G0002840-1A, Sspon.04G0010010-3D, Sspon.01G0033080-1A, Sspon.01G0034330-2D, Sspon.01G0014350-1A, Sspon.08G0014410-1T, Sspon.05G0005020-3D, Sspon.05G0025890-1B, Sspon.03G0003090-1A, Sspon.06G0005070-3P, Sspon.01G0048510-2D, Sspon.02G0049520-2D,
Sspon.01G0014320-1A, Sspon.08G0000620-3C, Sspon.06G0016180-1A, Sspon.02G0049530-1C, Sspon.07G0015470-4D, Sspon.02G0008370-1A, Sspon.03G0020730-2C, Sspon.06G0029170-1C, Sspon.03G0012410-1A, Sspon.06G0000650-1A, Sspon.02G0006030-4D, Sspon.01G0014320-1P, Sspon.01G0011470-3C, Sspon.04G0006120-1A, Sspon.02G0009290-1A, Sspon.07G0015470-3C, Sspon.06G0016180-1P, Sspon.08G0016380-1A, Sspon.08G0016380-2B, Sspon.03G0009470-2B, Sspon.07G0006230-2B, Sspon.02G0008320-3C, Sspon.08G0023250-1B, Sspon.03G0029220-1B, Sspon.01G0033080-2D,
Sspon.06G0000650-3C, Sspon.01G0011470-2B, Sspon.05G0011670-2B, Sspon.02G0006030-3C, Sspon.01G0011470-1P, Sspon.01G0041480-3D, Sspon.01G0007290-2P, Sspon.06G0005070-2P, Sspon.05G0011670-4D, Sspon.08G0016410-2B, Sspon.02G0026730-1A, Sspon.06G0000650-2B, Sspon.01G0012300-1A, Sspon.06G0000650-1P, Sspon.03G0040330-2D, Sspon.01G0014320-2C, Sspon.03G0009470-1A, Sspon.02G0018480-1T, Sspon.01G0022830-2C, Sspon.06G0031090-2D, Sspon.01G0041480-1B, Sspon.05G0005020-1A, Sspon.02G0008320-2B, Sspon.03G0020730-3D, Sspon.03G0029220-3D,
Sspon.01G0003540-1T, Sspon.03G0021510-2B, Sspon.01G0034340-3D, Sspon.01G0012300-2C, Sspon.08G0016410-3D, Sspon.01G0007290-2C, Sspon.05G0011670-1A, Sspon.02G0009290-2B, Sspon.06G0005070-3C, Sspon.01G0007290-1A, Sspon.02G0008320-1A, Sspon.01G0022790-2B, Sspon.05G0011670-3C, Sspon.02G0008850-1A, Sspon.01G0007290-3P, Sspon.05G0005020-2B, Sspon.06G0031090-1T, Sspon.03G0039720-1P, Sspon.01G0034330-1B, Sspon.02G0047380-2D, Sspon.08G0014410-1P, Sspon.02G0023320-1A, Sspon.04G0006120-3P, Sspon.05G0037260-1D, Sspon.08G0030160-1D,
Sspon.04G0010010-2B, Sspon.03G0021510-3C, Sspon.03G0012410-2B, Sspon.03G0021510-1P, Sspon.02G0018480-1A, Sspon.07G0006230-1A, Sspon.04G0005120-1A, Sspon.02G0008370-4D, Sspon.08G0016370-1A, Sspon.06G0005070-4P, Sspon.02G0018480-2B, Sspon.05G0002840-2B, Sspon.04G0012380-2B, Sspon.02G0027980-2D

Chromatin organisation > histone chaperone activities (65):
- Sspon.03G0007870-1A
- Sspon.01G0029270-1P
- Sspon.02G0020940-1A
- Sspon.04G0009800-3C
- Sspon.07G0021930-3D
- Sspon.06G0013280-1A
- Sspon.02G0009000-3C
- Sspon.01G0045680-1P
- Sspon.07G0021930-1B
- Sspon.06G0028460-1C
- Sspon.02G0025080-2B
- Sspon.04G0009800-1P
- Sspon.07G0003200-2B
- Sspon.02G0020940-3C
- Sspon.03G0001290-4D
- Sspon.03G0022630-1A
- Sspon.01G0045680-3D
- Sspon.03G0001890-1P
- Sspon.05G0025410-2C
- Sspon.08G0003880-1A
- Sspon.07G0003200-1P
- Sspon.06G0013280-2B
- Sspon.03G0036600-3D
- Sspon.04G0020520-1A
- Sspon.03G0007870-2B
- Sspon.01G0029270-2D
- Sspon.03G0007870-3C
- Sspon.01G0045680-2C
- Sspon.02G0020940-4D
- Sspon.02G0025080-4D
- Sspon.08G0014990-3D
- Sspon.02G0009000-4D
- Sspon.01G0029270-1A
- Sspon.03G0022630-3D
- Sspon.07G0003200-1A
- Sspon.08G0003880-1P
- Sspon.03G0001890-1A
- Sspon.04G0009800-2B
- Sspon.03G0036600-1B
- Sspon.08G0014990-2B
- Sspon.03G0001290-1A
- Sspon.03G0036600-2C
- Sspon.03G0007870-4D
- Sspon.07G0003200-3D
- Sspon.07G0021930-2C
- Sspon.03G0036600-1P
- Sspon.03G0022630-2B
- Sspon.06G0013280-3C
- Sspon.02G0009000-1A
- Sspon.02G0018790-2B
- Sspon.02G0025080-1A
- Sspon.02G0020940-2B
- Sspon.04G0009800-4D
- Sspon.04G0009800-1A
- Sspon.02G0025080-3C
- Sspon.05G0025410-1B
- Sspon.08G0014990-1A
- Sspon.01G0047830-1B
- Sspon.03G0001890-3D
- Sspon.01G0049130-1B
- Sspon.02G0018800-1A
- Sspon.01G0045680-1B
- Sspon.03G0001290-2B
- Sspon.01G0047830-2D
- Sspon.02G0018790-3D

Chromatin organisation > post-translational histone modification (436):
Sspon.02G0047490-2D, Sspon.06G0005560-2D, Sspon.08G0013940-1A, Sspon.03G0012710-1A, Sspon.05G0011420-4D, Sspon.03G0021110-2D, Sspon.03G0004340-4D, Sspon.01G0024150-1A, Sspon.05G0034960-1C, Sspon.07G0018040-2B, Sspon.03G0028610-3D, Sspon.01G0007930-1A, Sspon.01G0028120-1A, Sspon.01G0028790-1P, Sspon.02G0022080-3C, Sspon.05G0004440-1A, Sspon.01G0026740-2B, Sspon.07G0000240-2C, Sspon.06G0009310-2B, Sspon.06G0007620-2T, Sspon.04G0015140-2P, Sspon.07G0009380-2D, Sspon.02G0046550-1C, Sspon.07G0024420-1B, Sspon.06G0015740-3D,
Sspon.04G0001050-2B, Sspon.01G0002960-2B, Sspon.01G0028790-1A, Sspon.02G0011650-2B, Sspon.03G0004340-2P, Sspon.07G0018040-1A, Sspon.04G0021570-2C, Sspon.06G0007020-1P, Sspon.07G0014110-1P, Sspon.05G0010660-1A, Sspon.02G0003870-2B, Sspon.02G0004730-2B, Sspon.04G0020720-3C, Sspon.04G0020720-1A, Sspon.06G0020970-2C, Sspon.04G0029520-1B, Sspon.07G0019550-1A, Sspon.07G0009410-1A, Sspon.07G0007010-4D, Sspon.05G0017260-1A, Sspon.02G0030500-3D, Sspon.05G0015600-1A, Sspon.02G0015210-3D, Sspon.05G0019750-1A, Sspon.04G0018260-1P,
Sspon.02G0005420-4D, Sspon.03G0018720-1A, Sspon.04G0010360-1A, Sspon.05G0013670-1A, Sspon.04G0015140-2B, Sspon.08G0015980-3D, Sspon.03G0003410-1A, Sspon.08G0013950-1A, Sspon.01G0011330-1P, Sspon.02G0035510-1B, Sspon.02G0015230-4D, Sspon.07G0007010-1A, Sspon.02G0027940-2C, Sspon.05G0010660-2B, Sspon.06G0024170-1B, Sspon.02G0016110-3D, Sspon.01G0041910-1P, Sspon.06G0015740-1A, Sspon.07G0024420-3D, Sspon.02G0023720-4D, Sspon.02G0043430-1B, Sspon.03G0010030-3C, Sspon.03G0030860-2C, Sspon.07G0016180-3D, Sspon.05G0015600-1P,
Sspon.02G0041640-2D, Sspon.01G0038200-1B, Sspon.08G0007050-4D, Sspon.03G0046130-1D, Sspon.05G0010660-1T, Sspon.01G0000620-2B, Sspon.02G0002280-3C, Sspon.02G0005420-1P, Sspon.04G0015530-4D, Sspon.04G0005130-2B, Sspon.01G0041910-2D, Sspon.07G0024900-1B, Sspon.01G0013380-2C, Sspon.07G0014110-2B, Sspon.07G0011140-1A, Sspon.05G0016970-3D, Sspon.04G0015140-3P, Sspon.06G0007020-2B, Sspon.01G0027620-1A, Sspon.01G0039270-1B, Sspon.07G0019550-2B, Sspon.01G0002960-3C, Sspon.03G0004340-1P, Sspon.04G0010360-4D, Sspon.04G0003040-3C,
Sspon.07G0007010-3C, Sspon.08G0018240-2D, Sspon.02G0011650-1A, Sspon.01G0049270-2D, Sspon.07G0003330-3D, Sspon.01G0003940-2B, Sspon.03G0028610-1P, Sspon.01G0015330-2D, Sspon.02G0005250-2B, Sspon.02G0026750-2C, Sspon.02G0003860-1A, Sspon.03G0004340-1A, Sspon.07G0029980-2D, Sspon.02G0050370-1P, Sspon.02G0000950-2C, Sspon.04G0001050-3C, Sspon.02G0043430-2D, Sspon.01G0022820-1A, Sspon.03G0030830-1B, Sspon.02G0026630-4D, Sspon.07G0009380-1P, Sspon.06G0007620-1T, Sspon.05G0026780-3D, Sspon.04G0013340-2B, Sspon.06G0001750-2B,
Sspon.07G0025950-1B, Sspon.02G0030500-1A, Sspon.01G0022820-3C, Sspon.05G0017230-2C, Sspon.03G0010030-1A, Sspon.03G0012200-2B, Sspon.06G0011840-1A, Sspon.04G0026560-1B, Sspon.02G0038190-2C, Sspon.03G0023180-1A, Sspon.02G0016910-2D, Sspon.06G0021500-1B, Sspon.04G0005130-1P, Sspon.02G0004730-1A, Sspon.01G0021810-1A, Sspon.01G0041910-1B, Sspon.04G0005870-1A, Sspon.07G0025950-2C, Sspon.04G0008140-3D, Sspon.03G0021310-2B, Sspon.07G0014400-1P, Sspon.02G0054190-1C, Sspon.08G0018250-1B, Sspon.01G0045680-3D, Sspon.05G0017270-1A,
Sspon.05G0026780-1B, Sspon.07G0014400-2D, Sspon.07G0019550-3C, Sspon.03G0004850-1A, Sspon.02G0023720-2B, Sspon.05G0010660-3C, Sspon.02G0034120-1B, Sspon.06G0011840-2B, Sspon.02G0026630-3C, Sspon.04G0008140-2B, Sspon.02G0041640-1B, Sspon.05G0017180-1A, Sspon.03G0004850-2B, Sspon.03G0008850-1A, Sspon.01G0009660-2D, Sspon.01G0026740-1A, Sspon.07G0032430-1C, Sspon.05G0019750-4D, Sspon.02G0002280-2B, Sspon.02G0000960-3C, Sspon.01G0013380-3D, Sspon.03G0010030-2B, Sspon.04G0015530-3C, Sspon.02G0022080-1A, Sspon.05G0008560-1A,
Sspon.01G0015330-1A, Sspon.07G0020500-1A, Sspon.04G0008140-1A, Sspon.02G0046550-2P, Sspon.05G0004400-1A, Sspon.02G0023720-1A, Sspon.02G0052940-2D, Sspon.03G0026310-2C, Sspon.02G0027940-1A, Sspon.07G0014670-1A, Sspon.01G0058480-1D, Sspon.02G0050370-1C, Sspon.04G0029520-2D, Sspon.05G0008560-2B, Sspon.04G0008330-1A, Sspon.03G0021310-1A, Sspon.01G0021810-3C, Sspon.04G0015140-4P, Sspon.05G0005400-1P, Sspon.01G0027620-2B, Sspon.01G0009660-1P, Sspon.03G0012710-2B, Sspon.07G0028820-1B, Sspon.02G0003870-1A, Sspon.05G0033930-2D,
Sspon.01G0024150-1P, Sspon.06G0009400-1A, Sspon.03G0001680-4D, Sspon.04G0015140-5P, Sspon.03G0023180-2B, Sspon.02G0050370-2D, Sspon.01G0062160-1P, Sspon.02G0015230-3C, Sspon.01G0045680-1P, Sspon.03G0026310-1P, Sspon.04G0019980-3C, Sspon.07G0020500-2B, Sspon.05G0039510-1D, Sspon.02G0015210-1A, Sspon.04G0018740-3C, Sspon.04G0003040-2B, Sspon.01G0050420-1C, Sspon.01G0005930-1P, Sspon.02G0015230-2B, Sspon.07G0020500-4D, Sspon.07G0007410-3C, Sspon.01G0043030-1B, Sspon.06G0007620-1A, Sspon.01G0028120-3D, Sspon.04G0014910-1A,
Sspon.03G0000710-1A, Sspon.03G0018690-1A, Sspon.05G0003370-2D, Sspon.01G0026740-3C, Sspon.07G0014110-4D, Sspon.06G0007020-1A, Sspon.05G0005420-2B, Sspon.07G0007410-2B, Sspon.07G0009400-2D, Sspon.02G0015230-1P, Sspon.01G0021810-2B, Sspon.03G0046810-1D, Sspon.01G0055930-1C, Sspon.07G0020500-3C, Sspon.02G0026630-2B, Sspon.04G0014910-2D, Sspon.04G0001050-1P, Sspon.02G0034120-2C, Sspon.06G0030150-1C, Sspon.03G0001680-3C, Sspon.07G0004490-2D, Sspon.06G0005560-1A, Sspon.05G0017180-3D, Sspon.03G0006630-2P, Sspon.07G0009380-1A,
Sspon.04G0018740-1A, Sspon.02G0011650-3D, Sspon.08G0018240-1B, Sspon.03G0030830-2C, Sspon.03G0026310-2P, Sspon.02G0002520-1A, Sspon.04G0008330-2C, Sspon.07G0004490-1A, Sspon.07G0028060-1B, Sspon.02G0015210-2C, Sspon.06G0024170-2D, Sspon.02G0022080-2B, Sspon.02G0039360-2C, Sspon.07G0003330-1A, Sspon.02G0047490-1C, Sspon.06G0007620-4D, Sspon.04G0015530-2B, Sspon.04G0008460-1A, Sspon.02G0024340-1A, Sspon.03G0028610-2C, Sspon.06G0011620-1A, Sspon.08G0013950-2D, Sspon.04G0015530-1A, Sspon.04G0008380-3D, Sspon.05G0033930-1C,
Sspon.08G0010180-4D, Sspon.05G0026780-2C, Sspon.04G0015140-4D, Sspon.03G0004340-2B, Sspon.03G0021110-1A, Sspon.06G0020980-3D, Sspon.01G0062160-1D, Sspon.06G0011620-2B, Sspon.03G0013510-3C, Sspon.07G0014400-1A, Sspon.04G0029280-1B, Sspon.06G0011840-3D, Sspon.05G0016970-1A, Sspon.02G0023720-3C, Sspon.01G0034850-2D, Sspon.03G0001680-1A, Sspon.07G0016180-2B, Sspon.04G0013340-1A, Sspon.02G0002190-1A, Sspon.06G0016910-1A, Sspon.04G0018740-1P, Sspon.03G0036470-2D, Sspon.06G0016910-2B, Sspon.06G0024170-1P, Sspon.04G0015140-1P,
Sspon.08G0010180-3C, Sspon.05G0015600-2C, Sspon.08G0010180-1A, Sspon.01G0043030-3D, Sspon.01G0007930-3D, Sspon.05G0019750-2B, Sspon.06G0014500-1A, Sspon.02G0005250-3D, Sspon.03G0006630-1P, Sspon.07G0003330-2B, Sspon.06G0009180-2D, Sspon.02G0038190-1B, Sspon.01G0022820-2B, Sspon.02G0016110-1P, Sspon.01G0043030-2C, Sspon.03G0036470-1P, Sspon.07G0020500-1T, Sspon.02G0000960-2B, Sspon.05G0003370-1A, Sspon.01G0049270-1B, Sspon.03G0001680-1P, Sspon.03G0036470-1B, Sspon.04G0005130-1A, Sspon.01G0003940-3C, Sspon.01G0034850-1B,
Sspon.02G0004730-4D, Sspon.02G0054190-2D, Sspon.02G0046130-1C, Sspon.03G0006630-2B, Sspon.06G0009310-1P, Sspon.07G0016180-1A, Sspon.07G0000180-1A, Sspon.03G0036690-2C, Sspon.04G0019980-2B, Sspon.02G0015230-1A, Sspon.02G0002190-1P, Sspon.02G0002520-2C, Sspon.07G0014110-1A, Sspon.05G0010660-4D, Sspon.01G0043060-1B, Sspon.08G0007050-3C, Sspon.04G0018740-2B, Sspon.04G0003040-1P, Sspon.01G0050280-1C, Sspon.03G0004850-3C, Sspon.04G0019980-1A, Sspon.07G0007010-2B, Sspon.03G0030830-3D, Sspon.02G0005250-1A, Sspon.05G0039490-1D,
Sspon.04G0005130-4D, Sspon.02G0011100-1A, Sspon.04G0005640-3C, Sspon.08G0015980-1A, Sspon.04G0018740-4D, Sspon.05G0004400-2B, Sspon.03G0010030-4D, Sspon.07G0009400-1A, Sspon.01G0023760-1P, Sspon.06G0001750-4D, Sspon.01G0003940-1A, Sspon.05G0008560-3D, Sspon.04G0008460-2B, Sspon.04G0018260-3C, Sspon.03G0006630-3D, Sspon.02G0002280-1A, Sspon.07G0009410-2B, Sspon.02G0047660-1C, Sspon.02G0026630-1T, Sspon.01G0028120-2C, Sspon.07G0019550-4D, Sspon.05G0004390-3C, Sspon.06G0009400-1T, Sspon.01G0048730-1B, Sspon.06G0020970-1B,
Sspon.04G0005870-2B, Sspon.05G0016970-2C, Sspon.06G0007620-3C, Sspon.02G0011100-2B, Sspon.04G0020720-2B, Sspon.07G0014670-3D, Sspon.06G0009400-2B, Sspon.04G0005640-2B, Sspon.02G0046550-2D, Sspon.01G0050280-2D, Sspon.07G0014110-3C, Sspon.01G0048730-2D, Sspon.02G0026000-1A, Sspon.06G0009310-2P, Sspon.04G0018260-2B, Sspon.06G0009310-1A, Sspon.07G0007410-1A, Sspon.03G0006630-1A, Sspon.08G0015980-2B, Sspon.03G0021310-1P, Sspon.06G0011620-4D, Sspon.05G0019750-3C, Sspon.04G0021580-1B, Sspon.02G0005420-3C, Sspon.01G0024150-2B,
Sspon.02G0026000-3C, Sspon.01G0007930-2B, Sspon.03G0003410-1P, Sspon.06G0015740-2C, Sspon.03G0026310-1B, Sspon.01G0005930-2B, Sspon.03G0021310-3C, Sspon.03G0012200-1A, Sspon.01G0023760-2C, Sspon.07G0009410-3C, Sspon.02G0046550-1P, Sspon.06G0001750-1A, Sspon.01G0013380-1A, Sspon.06G0014500-2D, Sspon.05G0011420-2P, Sspon.01G0023760-1A, Sspon.05G0039520-1D, Sspon.02G0016110-2B, Sspon.02G0053530-2D, Sspon.05G0030840-1P, Sspon.01G0005930-1A, Sspon.04G0015140-3C, Sspon.03G0003410-2C, Sspon.03G0012200-1P, Sspon.03G0036690-1B,
Sspon.01G0011330-3C, Sspon.08G0007050-1A, Sspon.03G0018690-2B, Sspon.02G0050350-1C, Sspon.04G0005640-1A, Sspon.03G0001680-2B, Sspon.02G0030500-2C, Sspon.04G0015140-1A, Sspon.03G0000710-2C, Sspon.06G0011620-3C, Sspon.01G0023760-3D

Chromatin organisation > nucleosome remodeling (230):
Sspon.01G0000620-2B, Sspon.01G0018830-1A, Sspon.01G0019010-1A, Sspon.01G0019010-3D, Sspon.01G0019020-2D, Sspon.01G0021800-1A, Sspon.01G0021800-2C, Sspon.01G0021800-3D, Sspon.01G0023070-1A, Sspon.01G0023070-2B, Sspon.01G0023080-1A, Sspon.01G0023090-1A, Sspon.01G0027470-1A, Sspon.01G0027470-2C, Sspon.01G0027470-3D, Sspon.01G0027780-1A, Sspon.01G0027780-2B, Sspon.01G0033840-1A, Sspon.01G0033840-2B, Sspon.01G0033840-3C, Sspon.01G0033840-4D, Sspon.01G0035970-1B, Sspon.01G0035970-1P, Sspon.01G0039360-1B, Sspon.01G0039360-1P,
Sspon.01G0039360-2C, Sspon.01G0039360-3D, Sspon.01G0041200-1B, Sspon.01G0041200-2C, Sspon.01G0041200-3D, Sspon.01G0043400-1B, Sspon.01G0043400-2D, Sspon.01G0044530-1B, Sspon.01G0044530-2C, Sspon.01G0044530-3D, Sspon.01G0047470-1B, Sspon.01G0047470-2D, Sspon.01G0049720-1B, Sspon.01G0049720-2C, Sspon.01G0049720-3D, Sspon.01G0050420-1C, Sspon.01G0060540-1D, Sspon.01G0061070-1D, Sspon.01G0061280-1D, Sspon.01G0061280-1P, Sspon.02G0000930-2C, Sspon.02G0001520-1A, Sspon.02G0001570-1A, Sspon.02G0001570-1P, Sspon.02G0001570-2C,
Sspon.02G0001570-2P, Sspon.02G0001570-3D, Sspon.02G0002350-1A, Sspon.02G0002350-1P, Sspon.02G0002350-2B, Sspon.02G0002350-3P, Sspon.02G0007200-1A, Sspon.02G0008460-1A, Sspon.02G0008460-2B, Sspon.02G0009000-1A, Sspon.02G0017400-1A, Sspon.02G0017400-2B, Sspon.02G0017400-3D, Sspon.02G0022830-1A, Sspon.02G0022830-1P, Sspon.02G0022830-2D, Sspon.02G0022840-1A, Sspon.02G0022840-1T, Sspon.02G0022840-2B, Sspon.02G0027060-1A, Sspon.02G0027060-2B, Sspon.02G0027060-3C, Sspon.02G0028610-1A, Sspon.02G0028610-1T, Sspon.02G0028610-2B,
Sspon.02G0028610-4D, Sspon.02G0033360-1B, Sspon.02G0033360-1P, Sspon.02G0033360-2C, Sspon.02G0033540-1B, Sspon.02G0036560-1B, Sspon.02G0036560-1P, Sspon.02G0036560-2C, Sspon.02G0036560-3D, Sspon.02G0036620-1B, Sspon.02G0036620-2D, Sspon.02G0037750-1B, Sspon.02G0037750-2C, Sspon.02G0047490-1C, Sspon.02G0047490-2D, Sspon.03G0003410-1A, Sspon.03G0003410-1P, Sspon.03G0003410-2C, Sspon.03G0008860-2B, Sspon.03G0009280-1A, Sspon.03G0009280-3C, Sspon.03G0009280-4D, Sspon.03G0011450-2D, Sspon.03G0011690-1A, Sspon.03G0011690-2B,
Sspon.03G0011700-2B, Sspon.03G0016010-1A, Sspon.03G0016010-2B, Sspon.03G0016010-3D, Sspon.03G0018140-1A, Sspon.03G0018140-1P, Sspon.03G0018140-2B, Sspon.03G0018140-3C, Sspon.03G0022030-1A, Sspon.03G0022030-2D, Sspon.03G0022250-1A, Sspon.03G0022250-2B, Sspon.03G0022250-3C, Sspon.03G0022250-4D, Sspon.03G0026490-1B, Sspon.03G0026490-2C, Sspon.03G0026490-3D, Sspon.03G0040980-1C, Sspon.03G0041930-1C, Sspon.03G0041930-2D, Sspon.04G0005920-2D, Sspon.04G0009390-1A, Sspon.04G0009390-2B, Sspon.04G0010250-1A, Sspon.04G0010250-1P,
Sspon.04G0010250-1T, Sspon.04G0010250-2B, Sspon.04G0010250-2P, Sspon.04G0010250-3C, Sspon.04G0010250-4D, Sspon.04G0011190-1A, Sspon.04G0011190-2B, Sspon.04G0011190-3C, Sspon.04G0011190-4D, Sspon.04G0015530-1A, Sspon.04G0015530-2B, Sspon.04G0015530-3C, Sspon.04G0015530-4D, Sspon.04G0016020-1A, Sspon.04G0016020-2B, Sspon.04G0016020-3C, Sspon.04G0016020-4D, Sspon.04G0020470-2B, Sspon.04G0026190-2C, Sspon.04G0028030-1B, Sspon.04G0029280-1B, Sspon.04G0030800-1C, Sspon.04G0030800-1P, Sspon.04G0030800-2D, Sspon.05G0001410-1A,
Sspon.05G0001410-1P, Sspon.05G0001410-2D, Sspon.05G0001410-2P, Sspon.05G0003380-2D, Sspon.05G0003400-1A, Sspon.05G0003400-2D, Sspon.05G0003400-2P, Sspon.05G0008780-1A, Sspon.05G0008780-2B, Sspon.05G0008780-3C, Sspon.05G0013830-1A, Sspon.05G0013830-2B, Sspon.05G0013830-3C, Sspon.05G0013830-4D, Sspon.05G0017940-1A, Sspon.05G0017940-1P, Sspon.05G0017940-1T, Sspon.05G0017940-2P, Sspon.05G0017940-3D, Sspon.05G0021300-1A, Sspon.05G0021300-2D, Sspon.05G0021310-1A, Sspon.05G0023890-1B, Sspon.05G0023890-2C, Sspon.05G0023890-3D,
Sspon.05G0027000-1B, Sspon.05G0027000-1P, Sspon.05G0027000-2D, Sspon.05G0027780-1B, Sspon.05G0027780-2C, Sspon.05G0027780-3D, Sspon.05G0029960-1B, Sspon.05G0029960-1P, Sspon.05G0029960-2C, Sspon.05G0029960-3D, Sspon.05G0030000-1B, Sspon.05G0030660-1B, Sspon.05G0030660-2D, Sspon.05G0035350-1C, Sspon.05G0035360-1C, Sspon.06G0002580-1A, Sspon.06G0002580-1P, Sspon.06G0002580-2B, Sspon.06G0002580-3C, Sspon.06G0002580-4D, Sspon.06G0013450-1A, Sspon.06G0013450-1T, Sspon.06G0013450-2B, Sspon.06G0013450-3C, Sspon.06G0013450-4D,
Sspon.06G0013900-1A, Sspon.06G0013900-2B, Sspon.06G0013900-3C, Sspon.06G0013900-4D, Sspon.06G0013910-1A, Sspon.06G0017760-1A, Sspon.06G0017760-2C, Sspon.06G0021450-1B, Sspon.06G0021450-2D, Sspon.07G0000130-3D, Sspon.07G0000170-1A, Sspon.07G0000170-2B, Sspon.07G0000170-3D, Sspon.07G0011500-1A, Sspon.07G0011500-1P, Sspon.07G0013740-1A, Sspon.07G0013740-2B, Sspon.07G0013740-3D, Sspon.07G0013750-1A, Sspon.07G0019490-2C, Sspon.07G0019490-3D, Sspon.07G0019500-1A, Sspon.07G0019500-1P, Sspon.07G0019500-2B, Sspon.08G0012870-1A,
Sspon.08G0012870-2B, Sspon.08G0012870-4D, Sspon.08G0015980-1A, Sspon.08G0015980-2B, Sspon.08G0015980-3D

Chromatin organisation > DNA methylation (205):
Sspon.08G0005680-1A, Sspon.07G0017270-1A, Sspon.02G0022290-2B, Sspon.07G0020900-2D, Sspon.02G0000450-2B, Sspon.01G0022860-1A, Sspon.03G0020410-4D, Sspon.03G0010610-1A, Sspon.06G0028580-1C, Sspon.08G0008520-1A, Sspon.02G0031690-4D, Sspon.05G0009620-4D, Sspon.06G0011730-1A, Sspon.02G0016200-1A, Sspon.02G0021280-1A, Sspon.03G0019380-1A, Sspon.05G0021370-1A, Sspon.05G0026850-1B, Sspon.08G0019630-2D, Sspon.01G0019860-1A, Sspon.03G0016990-2B, Sspon.06G0009340-1A, Sspon.06G0011260-2B, Sspon.02G0021280-2C, Sspon.02G0019870-1A,
Sspon.01G0021690-2C, Sspon.05G0026840-1B, Sspon.03G0011570-1A, Sspon.08G0005680-2B, Sspon.07G0005310-2C, Sspon.07G0020900-1A, Sspon.02G0019870-3D, Sspon.06G0000040-2C, Sspon.03G0010610-1P, Sspon.02G0011320-3C, Sspon.04G0025980-1B, Sspon.07G0025280-1B, Sspon.06G0024840-3D, Sspon.04G0012440-2D, Sspon.05G0003050-2C, Sspon.01G0019860-3C, Sspon.07G0005310-1A, Sspon.07G0017270-3C, Sspon.01G0048600-1B, Sspon.03G0009310-2C, Sspon.01G0048600-2C, Sspon.08G0019630-1P, Sspon.02G0024850-3C, Sspon.05G0014770-2C, Sspon.02G0017480-1A,
Sspon.06G0002170-2D, Sspon.03G0009320-1A, Sspon.08G0008580-2B, Sspon.06G0034100-1D, Sspon.02G0016800-3D, Sspon.02G0017930-1A, Sspon.03G0020410-2B, Sspon.03G0010610-2P, Sspon.08G0005680-4D, Sspon.03G0016720-2B, Sspon.01G0000660-3C, Sspon.02G0011320-1A, Sspon.07G0025270-2C, Sspon.06G0000040-1P, Sspon.06G0009320-3D, Sspon.07G0016380-1A, Sspon.02G0031690-3C, Sspon.02G0016800-2B, Sspon.08G0005680-3C, Sspon.01G0000660-2B, Sspon.03G0016990-1A, Sspon.05G0030950-2D, Sspon.01G0003760-1A, Sspon.07G0020350-1A, Sspon.03G0025080-2B,
Sspon.05G0030960-1C, Sspon.06G0000040-3D, Sspon.03G0013320-1A, Sspon.01G0022860-1P, Sspon.07G0023960-1B, Sspon.07G0005030-1A, Sspon.06G0011730-4D, Sspon.05G0009620-3C, Sspon.07G0025270-3D, Sspon.04G0026000-1B, Sspon.05G0009620-1A, Sspon.06G0011730-3C, Sspon.03G0035550-2C, Sspon.03G0013300-2B, Sspon.03G0011800-1A, Sspon.02G0016200-1P, Sspon.05G0009620-2B, Sspon.07G0033760-2D, Sspon.02G0011320-4D, Sspon.03G0016990-3C, Sspon.02G0011320-2B, Sspon.01G0019860-4D, Sspon.08G0015100-1A, Sspon.02G0036850-2C, Sspon.03G0006600-1A,
Sspon.03G0016990-4D, Sspon.02G0022290-1A, Sspon.03G0025080-1A, Sspon.01G0015710-2B, Sspon.02G0051060-1C, Sspon.02G0053370-2D, Sspon.03G0030150-1B, Sspon.03G0013310-1A, Sspon.07G0017270-2B, Sspon.08G0019630-1B, Sspon.05G0000090-1A, Sspon.02G0016200-2D, Sspon.07G0020350-3C, Sspon.03G0011800-3C, Sspon.07G0020350-2T, Sspon.01G0019860-1P, Sspon.03G0030600-1B, Sspon.03G0011800-2B, Sspon.02G0023350-1A, Sspon.03G0004760-2D, Sspon.02G0000450-1A, Sspon.03G0016990-1P, Sspon.03G0029610-1B, Sspon.02G0017920-3C, Sspon.08G0024990-1C,
Sspon.02G0019870-2B, Sspon.06G0000040-1A, Sspon.02G0022290-3C, Sspon.01G0022860-4D, Sspon.06G0011220-3D, Sspon.07G0020350-1T, Sspon.01G0000660-1P, Sspon.01G0055900-1P, Sspon.07G0031950-1C, Sspon.07G0020350-2B, Sspon.02G0024850-4D, Sspon.02G0031690-2B, Sspon.03G0030370-1B, Sspon.02G0036850-1B, Sspon.07G0023960-2D, Sspon.03G0004760-1A, Sspon.03G0040450-1C, Sspon.07G0005030-3D, Sspon.07G0016380-3C, Sspon.05G0030950-1P, Sspon.01G0055900-1C, Sspon.02G0017920-4D, Sspon.04G0017210-3C, Sspon.02G0016800-1A, Sspon.06G0009320-1P,
Sspon.04G0026000-2C, Sspon.01G0021690-1A, Sspon.06G0011260-1P, Sspon.06G0009320-1A, Sspon.02G0051050-1C, Sspon.05G0021140-3C, Sspon.01G0015710-1A, Sspon.08G0008580-1A, Sspon.02G0053370-1C, Sspon.01G0022860-3C, Sspon.02G0017920-2B, Sspon.07G0012730-1A, Sspon.03G0030150-2D, Sspon.05G0037340-1D, Sspon.03G0010610-1T, Sspon.04G0017210-2B, Sspon.04G0026000-1P, Sspon.01G0048600-3D, Sspon.05G0021140-2B, Sspon.08G0008580-3C, Sspon.03G0010610-3D, Sspon.04G0012050-2B, Sspon.03G0010610-2B, Sspon.08G0005380-1A, Sspon.05G0000090-1P,
Sspon.03G0020410-3C, Sspon.01G0015710-3D, Sspon.02G0057760-1D, Sspon.05G0014770-3D, Sspon.02G0024850-2B, Sspon.01G0000660-1T, Sspon.07G0017270-4D, Sspon.04G0012440-1P, Sspon.03G0042860-1C, Sspon.08G0015100-2B, Sspon.01G0015710-1P, Sspon.01G0000540-1P, Sspon.01G0022860-2B, Sspon.02G0023350-1P, Sspon.01G0019860-2B, Sspon.02G0031680-2D, Sspon.01G0035980-1B, Sspon.03G0019380-2B, Sspon.01G0055900-2D, Sspon.03G0025080-1P, Sspon.01G0037570-1B, Sspon.08G0024990-2D, Sspon.03G0020410-1A, Sspon.01G0000540-1A, Sspon.07G0030450-1C,
Sspon.04G0012440-1A, Sspon.02G0017920-1T, Sspon.05G0021370-2B, Sspon.02G0033170-1B, Sspon.01G0003760-2B

Chromatin organisation > organelle machinery (16):
Sspon.01G0028580-1A, Sspon.01G0028580-2B, Sspon.02G0018950-1A, Sspon.02G0018950-1T, Sspon.02G0018950-2B, Sspon.02G0018950-3C, Sspon.02G0018950-4D, Sspon.02G0027630-1A, Sspon.02G0027630-2D, Sspon.02G0027860-1A, Sspon.02G0027860-2B, Sspon.02G0027860-3C, Sspon.02G0027860-4D, Sspon.04G0019330-1A, Sspon.04G0019330-2B, Sspon.04G0019330-3C

Identifier: 12
Child terms with annotated genes: Chromatin organisation > chromatin structure (189); Chromatin organisation > histone chaperone activities (65); Chromatin organisation > post-translational histone modification (436); Chromatin organisation > nucleosome remodeling (230); Chromatin organisation > DNA methylation (205); Chromatin organisation > organelle machinery (16)
